Organism: Nonlabens arenilitoris. Proteins placed by automatic annotation (unreviewed entries).

Sub-pathway: menaquinol from 1,4-dihydroxy-2-naphthoate
Step 1 of 2: 1,4-dihydroxy-2-naphthoate polyprenyltransferase (EC 2.5.1.74). Genes: menA (BST92_12350, A0A2S7UDJ6)
  an all-trans-polyprenyl diphosphate + 1,4-dihydroxy-2-naphthoate + H(+) = a 2-demethylmenaquinol + CO2 + diphosphate [RHEA:26478]
Step 2 of 2: demethylmenaquinone methyltransferase (EC 2.1.1.163). Genes: menG (BST92_03580, A0A2S7U8Y4)
  a 2-demethylmenaquinol + S-adenosyl-L-methionine = a menaquinol + S-adenosyl-L-homocysteine + H(+) [RHEA:42640]

Not placed at a step:
Member: 1,4-dihydroxy-2-naphthoyl-CoA synthase (EC 4.1.3.36). Genes: menB (BST92_12460, A0A2S7UCS7)
  2-succinylbenzoyl-CoA + H(+) = 1,4-dihydroxy-2-naphthoyl-CoA + H2O [RHEA:26562]

Pathway: menaquinone biosynthesis (quinol/quinone metabolism) in Nonlabens arenilitoris.
